# Nitrogen metabolism - Luteimonas yindakuii
KEGG pathway lus00910
Organism: Luteimonas yindakuii (Prokaryotes > Bacteria > other Gammaproteobacteria > Luteimonas)
The steps and any description are KEGG's general ones. This genome's genes are matched to them by orthology.
Class: Metabolism > Energy metabolism

The biological process of the nitrogen cycle is a complex interplay among different microorganisms catalyzing different reactions, where nitrogen is found in various oxidation states ranging from +5 in nitrate to -3 in ammonia. The core nitrogen cycle involves four reduction pathways and two oxidation pathways. Nitrogen fixation is the process of reducing atmospheric molecular nitrogen to ammonia, a biologically useful reduced form incorporated into amino acids and other vital compounds. The ability of fixing atmospheric nitrogen by the nitrogenase enzyme complex is present in restricted prokaryotes (diazotrophs). The other reduction pathways are assimilatory nitrate reduction and dissimilatory nitrate reduction both for conversion to ammonia, and denitrification. Denitrification is a respiration in which nitrate or nitrite is reduced as a terminal electron acceptor under low oxygen or anoxic conditions, producing gaseous nitrogen compounds (N2, NO and N2O) to the atmosphere. The two oxidation pathways are nitrification and anaerobic ammonium oxidation (anammox). Nitrification is the oxidation of ammonia (NH3) with oxygen into nitrite followed by the oxidation of nitrite into nitrate. The first step is performed by ammonia-oxidizing microorganisms (e.g., Nitrosomonas and Nitrosococcus) and the second step by nitrite-oxidizing microorganisms (e.g., Nitrobacter). Anammox is a biochemical process of oxidizing ammonium (NH4+) into dinitrogen gas (N2) using nitrite as an electron acceptor. It occurs in the anammoxosome, a membrane bound compartment inside the cytoplasm, of anammox bacteria (e.g., Planctomycetes).

## Denitrification, nitrate => nitrogen (module M00529, partly present)
Step 1: Nitrate <=> Nitrite. Reaction R00798. No gene is listed for this step.
Step 2: Nitrite => Nitric oxide. Nitric oxide + H2O + Ferricytochrome c <=> Nitrite + Ferrocytochrome c + H+ (R00783, EC 1.7.2.1). Catalysed by nitrite reductase (NO-forming): nirK (E5843_12210). Alternatively: Nitric oxide + H2O + Oxidized azurin <=> Nitrite + Reduced azurin + H+ (R00785, EC 1.7.2.1). Catalysed by nitrite reductase (NO-forming): nirK.
Step 3: Nitric oxide => Nitrous oxide. 2 Nitric oxide + 2 Ferrocytochrome c + 2 H+ <=> Nitrous oxide + 2 Ferricytochrome c + H2O (R00294, EC 1.7.2.5). Catalysed by nitric oxide reductase subunit C: E5843_06820; nitric oxide reductase subunit B: E5843_06825.
Step 4: Nitrous oxide => Nitrogen. Reaction R02804. No gene is listed for this step.

## Further reactions
  Ammonia => L-Glutamine. ATP + L-Glutamate + Ammonia <=> ADP + Orthophosphate + L-Glutamine (R00253, EC 6.3.1.2). Catalysed by glutamine synthetase: glnA (E5843_01010).
  L-Glutamate <=> Ammonia. L-Glutamate + NAD+ + H2O <=> 2-Oxoglutarate + Ammonia + NADH + H+ (R00243, EC 1.4.1.2). Catalysed by glutamate dehydrogenase: E5843_08305.
  CO2 => HCO3-. HCO3- + H+ <=> CO2 + H2O (R10092, EC 4.2.1.1). Catalysed by carbonic anhydrase: E5843_08245.
